L-valine biosynthesis in Pedobacter nutrimenti

Class: Amino-acid biosynthesis. Proteins placed by automatic annotation (unreviewed entries).

Sub-pathway: L-valine from pyruvate
Step 1 of 4: acetolactate synthase (EC 2.2.1.6). Genes: B0O44_104319 (A0A318UGM6), B0O44_104320 (A0A318URF1)
  2 pyruvate + H(+) = (2S)-2-acetolactate + CO2 [RHEA:25249]
Step 2 of 4: ketol-acid reductoisomerase (NADP(+)) (EC 1.1.1.86); ketol-acid reductoisomerase [NAD(P)(+)] (EC 1.1.1.383). Genes: ilvC (B0O44_104321, A0A318UF91)
  (2R)-2,3-dihydroxy-3-methylbutanoate + NADP(+) = (2S)-2-acetolactate + NADPH + H(+) [RHEA:22068]
  (2R,3R)-2,3-dihydroxy-3-methylpentanoate + NADP(+) = (S)-2-ethyl-2-hydroxy-3-oxobutanoate + NADPH + H(+) [RHEA:13493]
Step 3 of 4: dihydroxy-acid dehydratase (EC 4.2.1.9). Genes: ilvD (B0O44_104318, A0A318UFL2)
  (2R)-2,3-dihydroxy-3-methylbutanoate = 3-methyl-2-oxobutanoate + H2O [RHEA:24809]
  (2R,3R)-2,3-dihydroxy-3-methylpentanoate = (S)-3-methyl-2-oxopentanoate + H2O [RHEA:27694]
Step 4 of 4: branched-chain-amino-acid transaminase (EC 2.6.1.42). Genes: B0O44_102594 (A0A318ULT6)
  L-isoleucine + 2-oxoglutarate = (S)-3-methyl-2-oxopentanoate + L-glutamate [RHEA:24801]
  L-leucine + 2-oxoglutarate = 4-methyl-2-oxopentanoate + L-glutamate [RHEA:18321]
  L-valine + 2-oxoglutarate = 3-methyl-2-oxobutanoate + L-glutamate [RHEA:24813]
Step 4 of 4: branched-chain-amino-acid transaminase (EC 2.6.1.42). Genes: ilvE (B0O44_104317, A0A318UCN9)
  L-isoleucine + 2-oxoglutarate = (S)-3-methyl-2-oxopentanoate + L-glutamate [RHEA:24801]
  L-valine + 2-oxoglutarate = 3-methyl-2-oxobutanoate + L-glutamate [RHEA:24813]
  L-leucine + 2-oxoglutarate = 4-methyl-2-oxopentanoate + L-glutamate [RHEA:18321]
